L-lysine biosynthesis via DAP pathway in Streptomyces curacoi

Class: Amino-acid biosynthesis. Proteins placed by automatic annotation (unreviewed entries).

Sub-pathway: (S)-tetrahydrodipicolinate from L-aspartate
Step 1 of 4: aspartate kinase (EC 2.7.2.4). Genes: AQI70_08885 (A0A117PGZ9)
  L-aspartate + ATP = 4-phospho-L-aspartate + ADP [RHEA:23776]
Step 2 of 4: aspartate-semialdehyde dehydrogenase (EC 1.2.1.11). Genes: asd (AQI70_08890, A0A117PGX4), asd (AQI70_05135, A0A124H6J1)
  L-aspartate 4-semialdehyde + phosphate + NADP(+) = 4-phospho-L-aspartate + NADPH + H(+) [RHEA:24284]
Step 3 of 4: 4-hydroxy-tetrahydrodipicolinate synthase (EC 4.3.3.7). Genes: dapA (AQI70_34995, A0A117NUG7), dapA (AQI70_00760, A0A117PLJ0)
  L-aspartate 4-semialdehyde + pyruvate = (2S,4S)-4-hydroxy-2,3,4,5-tetrahydrodipicolinate + H2O + H(+) [RHEA:34171]
Step 4 of 4: 4-hydroxy-tetrahydrodipicolinate reductase (EC 1.17.1.8). Genes: dapB (AQI70_35020, A0A117NUL5)
  (S)-2,3,4,5-tetrahydrodipicolinate + NAD(+) + H2O = (2S,4S)-4-hydroxy-2,3,4,5-tetrahydrodipicolinate + NADH + H(+) [RHEA:35323]
  (S)-2,3,4,5-tetrahydrodipicolinate + NADP(+) + H2O = (2S,4S)-4-hydroxy-2,3,4,5-tetrahydrodipicolinate + NADPH + H(+) [RHEA:35331]

Sub-pathway: LL-2,6-diaminopimelate from (S)-tetrahydrodipicolinate (succinylase route)
Step 1 of 3: 2,3,4,5-tetrahydropyridine-2,6-dicarboxylate N-succinyltransferase (EC 2.3.1.117). Genes: dapD (AQI70_00780, A0A124H7X0)
  (S)-2,3,4,5-tetrahydrodipicolinate + succinyl-CoA + H2O = (S)-2-succinylamino-6-oxoheptanedioate + CoA [RHEA:17325]

Sub-pathway: DL-2,6-diaminopimelate from LL-2,6-diaminopimelate
Step 1 of 1: diaminopimelate epimerase (EC 5.1.1.7). Genes: dapF (AQI70_13815, A0A124H398)
  (2S,6S)-2,6-diaminopimelate = meso-2,6-diaminopimelate [RHEA:15393]

Sub-pathway: L-lysine from DL-2,6-diaminopimelate
Step 1 of 1: diaminopimelate decarboxylase (EC 4.1.1.20). Genes: lysA (AQI70_31310, A0A117NZ48), lysA (AQI70_29355, A0A117P0J5)
  meso-2,6-diaminopimelate + H(+) = L-lysine + CO2 [RHEA:15101]
